Organism: Ananas comosus
Source: MapMan bin assignment (PLAZA 5.0)

Genes assigned to this bin (1):
- LOC109710908 (photosystem II 22 kDa protein, chloroplastic)

MapMan bin: Photosynthesis > photophosphorylation > photosystem II > photosynthetic acclimation > non-photochemical quenching (NPQ) > qE/qZ-type quenching > pH-sensor protein (PsbS)
Identifier: 1.1.1.5.3.1.1
Parent bin: Photosynthesis > photophosphorylation > photosystem II > photosynthetic acclimation > non-photochemical quenching (NPQ) > qE/qZ-type quenching
